Transport, Outer Membrane in Desulfitobacterium dehalogenans ATCC 51507
Subsystem of EMBL GEMs Desulfitobacterium dehalogenans ATCC 51507, a genome-scale metabolic model of Desulfitobacterium dehalogenans ATCC 51507. It holds 11 reactions and 1 gene.
The model file names no subsystems; reactions are grouped by the subsystem or pathway that their identifiers have in BiGG, VMH, KEGG or MetaCyc, so a group may be only a fragment of its pathway.

1. 3,4DHBZt2 (3_4DHBZt2)
   3,4-Dihydroxybenzoate [extracellular space] ⇌ 3,4-Dihydroxybenzoate [periplasm]

2. 3-methylbutanoic acid transport via diffusion (extracellular to periplasm) (3MBtex)
   3-Methylbutanoic acid [extracellular space] ⇌ 3-Methylbutanoic acid [periplasm]
   Genes: WP_014792216.1

3. 4-Hydroxybenzoate transport (extracellular) (4HBZtex)
   4-Hydroxybenzoate [extracellular space] ⇌ 4-Hydroxybenzoate [periplasm]
   Genes: WP_014792216.1

4. Arsenate transporter (extracellular to periplasm) (ASO4tex)
   Arsenate [extracellular space] ⇌ Arsenate [periplasm]
   Genes: WP_014792216.1

5. Butanol transport via diffusion (extracellular to periplasm) (BTOHtex)
   Butanol [extracellular space] ⇌ Butanol [periplasm]
   Genes: WP_014792216.1

6. Benzoate transport via diffusion (extracellular to periplasm) (BZtex)
   Benzoate [extracellular space] ⇌ Benzoate [periplasm]
   Genes: WP_014792216.1

7. Cromate transport via diffusion (extracellular to periplasm) (CRO4tex)
   Chromate [extracellular space] ⇌ Chromate [periplasm]
   Genes: WP_014792216.1

8. Fe-enterobactin transport via ton system (extracellular) (FEENTERtonex)
   Fe-enterobactin [extracellular space] + H+ [periplasm] → H+ [cytosol] + Fe-enterobactin [periplasm]

9. Guanine transport via diffusion (extracellular to periplasm) (GUAtex)
   Guanine [extracellular space] ⇌ Guanine [periplasm]
   Genes: WP_014792216.1

10. Oxalate:Formate antiporter (extracellular to periplasm) (OXFOtex)
   Oxalate [extracellular space] ⇌ Oxalate [periplasm]
   Genes: WP_014792216.1

11. Protoheme transport irreversible out via diffusion (periplasm to extracellular) (PHEMEtiex)
   Protoheme [periplasm] → Protoheme [extracellular space]